A KEGG organism pathway
Organism: Cyprinodon tularosa (White Sands pupfish) (Eukaryotes > Animals > Fishes > other Teleostei)
Derived from the reference map by orthology, which does not show that the pathway is active here.

Interactions and regulation (reference wiring, genes placed by orthology)
  Ultra-long-chain omega-hydroxy fatty acid binds krt5 group (krt5, 119772905 [KRT2], 119772906 [KRT2], 119774146 [KRT2], 119776468 [KRT2], 119776470 [KRT2], si:dkey-222f2.1, 119792299 [KRT2], 119792335 [KRT2]).

Genes
  sptlc1 (119777165): serine palmitoyltransferase 1 [K00654; EC 2.3.1.50]
  sptlc2b (119784140): serine palmitoyltransferase 2b [K00654; EC 2.3.1.50]
  sptlc3 (119797536): serine palmitoyltransferase 3 [K00654; EC 2.3.1.50]
  ugcg (119774458): ceramide glucosyltransferase [K00720; EC 2.4.1.80]
  gba1 (119783052): lysosomal acid glucosylceramidase [K01201; EC 3.2.1.45]
  furinb (119793084): furin (paired basic amino acid cleaving enzyme) b [K01349; EC 3.4.21.75]
  furina (119798957): furin (paired basic amino acid cleaving enzyme) a [K01349; EC 3.4.21.75]
  119778526: calpain-2 catalytic subunit-like [K01367; EC 3.4.22.52]
  capn1b (119785525): calpain-1 catalytic subunit b [K01367; EC 3.4.22.52]
  capn1 (119787455): calpain-1 catalytic subunit [K01367; EC 3.4.22.52]
  119797784: calpain-1 catalytic subunit-like [K01367; EC 3.4.22.52]
  blmh (119786927): bleomycin hydrolase [K01372; EC 3.4.22.40]
  padi2 (119787384): protein-arginine deiminase type-2 isoform X1 [K01481; EC 3.5.3.15]
  119787395: LOW QUALITY PROTEIN: protein-arginine deiminase type-2-like [K01481; EC 3.5.3.15]
  hal (119789449): histidine ammonia-lyase [K01745; EC 4.3.1.3]
  ppp2r1bb (119792089): serine/threonine-protein phosphatase 2A 65 kDa regulatory subunit A beta isoform [K03456]
  119772060: serine\/threonine-protein phosphatase 2A 55 kDa regulatory subunit B alpha isoform-like [K04354]
  119773232: serine\/threonine-protein phosphatase 2A 55 kDa regulatory subunit B beta isoform isoform X1 [K04354]
  ppp2r2ca (119773837): protein phosphatase 2, regulatory subunit B, gamma a [K04354]
  ppp2r2aa (119783921): serine/threonine-protein phosphatase 2A 55 kDa regulatory subunit B alpha isoform isoform X1 [K04354]
  119796543: serine\/threonine-protein phosphatase 2A 55 kDa regulatory subunit B beta isoform isoform X1 [K04354]
  ppp2r2d (119797029): serine/threonine-protein phosphatase 2A 55 kDa regulatory subunit B delta isoform [K04354]
  119782310: serine/threonine-protein phosphatase 2A catalytic subunit beta isoform [K04382; EC 3.1.3.16]
  ppp2cab (119797963): serine/threonine-protein phosphatase 2A catalytic subunit alpha isoform [K04382; EC 3.1.3.16]
  kdsr (119795703): 3-ketodihydrosphingosine reductase [K04708; EC 1.1.1.102]
  119772118: protein-glutamine gamma-glutamyltransferase K-like [K05619; EC 2.3.2.13]
  tgm1l1 (119793326): protein-glutamine gamma-glutamyltransferase K [K05619; EC 2.3.2.13]
  119793555: protein-glutamine gamma-glutamyltransferase E-like [K05622; EC 2.3.2.13]
  119793556: protein-glutamine gamma-glutamyltransferase 6-like [K05622; EC 2.3.2.13]
  119796403: protein-glutamine gamma-glutamyltransferase 5-like [K05622; EC 2.3.2.13]
  tgm5l (119797217): transglutaminase 5, like [K05622; EC 2.3.2.13]
  119798670: protein-glutamine gamma-glutamyltransferase E-like [K05622; EC 2.3.2.13]
  abca12 (119794880): ATP-binding cassette, subfamily A (ABC1), member 12 [K05646]
  tjp1a (119782720): tight junction protein ZO-1 isoform X1 [K05701]
  tjp1b (119787358): tight junction protein ZO-1 isoform X1 [K05701]
  cldn15la (119773102): claudin 15-like a [K06087]
  cldn15a (119773319): claudin-15a [K06087]
  119774196: claudin-20 [K06087]
  cldn31 (119774326): claudin-4 [K06087]
  119774607: claudin-19 [K06087]
  cldn1 (119777006): claudin-1 [K06087]
  cldn34a (119777074): claudin-34 [K06087]
  119777075: putative claudin-24 [K06087]
  cldn19 (119777178): claudin-19 isoform X1 [K06087]
  119777496: claudin-14-like [K06087]
  cldn5a (119778129): claudin 5a [K06087]
  119778667: LOW QUALITY PROTEIN: claudin-4 [K06087]
  si:dkey-221l4.11 (119778787): claudin-23 [K06087]
  119779262: claudin-15-like isoform X1 [K06087]
  119782794: claudin-4-like [K06087]
  119782799: claudin-4-like [K06087]
  119783149: claudin-4-like [K06087]
  119783167: claudin-4-like [K06087]
  119784067: claudin-3-like [K06087]
  119784072: claudin-4 [K06087]
  cldnf (119784076): claudin f [K06087]
  119784077: claudin-4-like isoform X1 [K06087]
  cldne (119784078): claudin e [K06087]
  119784079: claudin-4-like [K06087]
  119784080: claudin-4-like [K06087]
  119784081: claudin-4-like [K06087]
  119784084: claudin-4-like [K06087]
  119784088: claudin-4-like [K06087]
  si:dkey-98f17.3 (119786604): putative claudin-24 [K06087]
  cldn12 (119786715): claudin-12 [K06087]
  119788142: claudin-7-A-like [K06087]
  cldn11a (119788162): claudin-11a [K06087]
  119789399: claudin-20-like [K06087]
  cldn8.2 (119789492): claudin-8 [K06087]
  119789493: claudin-17-like [K06087]
  cldn8.1 (119789513): claudin-8 [K06087]
  si:busm1-52i16.2 (119790369): claudin-10 [K06087]
  cldn10a (119790370): claudin-10a [K06087]
  si:ch211-181l5.2 (119790372): claudin-10 isoform X1 [K06087]
  119791545: claudin-19-like [K06087]
  119791710: claudin-11-like [K06087]
  119792379: claudin-23-like [K06087]
  119793888: claudin-10-like [K06087]
  cldn10l2 (119793889): claudin-10 [K06087]
  119793891: claudin-10-like isoform X1 [K06087]
  119793994: claudin-3-like [K06087]
  zgc:112437 (119793996): claudin-4 [K06087]
  119793999: claudin-4-like [K06087]
  119794004: claudin-like protein ZF-A89 [K06087]
  119794020: claudin-4-like [K06087]
  119794021: claudin-4-like [K06087]
  119794023: claudin-4-like [K06087]
  119794024: claudin-4-like [K06087]
  cldn3d (119794025): claudin 3d [K06087]
  119794656: claudin-34-like [K06087]
  cldnk (119794876): claudin k [K06087]
  cldn2 (119795625): claudin-2 [K06087]
  cldn7a (119795790): claudin-7-A [K06087]
  cldn5b (119795953): claudin-5b [K06087]
  ocln1 (119774001): occludin [K06088]
  oclna (119774860): occludin [K06088]
  si:ch73-61d6.3 (119784492): occludin [K06088]
  oclnb (119795599): occludin b [K06088]
  col4a2 (119786326): collagen alpha-2(IV) chain [K06237]
  col4a1 (119786327): collagen alpha-1(IV) chain [K06237]
  col4a4 (119791538): collagen alpha-4(IV) chain [K06237]
  col4a5 (119796608): collagen alpha-5(IV) chain isoform X1 [K06237]
  col4a6 (119796609): collagen alpha-6(IV) chain [K06237]
  119798498: collagen alpha-1(I) chain-like [K06237]
  119795671: laminin, alpha 3/5 [K06240]
  lama5 (119799415): laminin, alpha 3/5 [K06240]
  si:ch1073-15f12.3 (119772605): laminin, beta 3 [K06244]
  lamc2 (119773167): laminin, gamma 2 [K06246]
  119773887: integrin alpha-6-like [K06485]
  119773895: integrin alpha-6-like isoform X1 [K06485]
  119791511: integrin alpha-6-like [K06485]
  itga6a (119793922): integrin alpha-6 isoform X1 [K06485]
  itgb4 (119792606): integrin beta-4 isoform X1 [K06525]
  col17a1a (119773135): collagen type XVII alpha [K07603]
  119790874: collagen type XVII alpha [K07603]
  krt18a.1 (119772914): keratin, type I cytoskeletal 18 isoform X1 [K07604]
  119772915: keratin, type I cytoskeletal 18-like [K07604]
  119776465: keratin, type I cytoskeletal 18-like [K07604]
  krt97 (119779364): keratin 97 [K07604]
  si:ch211-243g18.2 (119782593): keratin, type I cytoskeletal 18 [K07604]
  119783284: keratin, type I cytoskeletal 19-like [K07604]
  119783285: keratin, type I cytoskeletal 13-like [K07604]
  krt98 (119783286): keratin 98 [K07604]
  119783293: keratin, type I cytoskeletal 19-like [K07604]
  119783295: keratin, type I cytoskeletal 50 kDa-like isoform X1 [K07604]
  119783296: keratin, type I cytoskeletal 50 kDa-like [K07604]
  119792298: keratin, type I cytoskeletal 18-like [K07604]
  119792334: keratin, type I cytoskeletal 18-like isoform X1 [K07604]
  krt1-c5 (119793082): keratin, type 1, gene c5 [K07604]
  119796860: keratin, type I cytoskeletal 13-like [K07604]
  119796861: keratin, type I cytoskeletal 13-like [K07604]
  119796896: keratin, type I cytoskeletal 13-like [K07604]
  119796903: keratin, type I cytoskeletal 13-like [K07604]
  119796906: keratin, type I cytoskeletal 13-like [K07604]
  krt5 (119771638): keratin, type II cytoskeletal 5 [K07605]
  119772905: keratin, type II cytoskeletal 8-like [K07605]
  119772906: keratin, type II cytoskeletal 8-like [K07605]
  119774146: keratin, type II cytoskeletal 8-like [K07605]
  119776468: intermediate filament protein ON3-like [K07605]
  119776470: keratin, type II cytoskeletal 8-like [K07605]
  si:dkey-222f2.1 (119779840): intermediate filament protein ON3 [K07605]
  119792299: intermediate filament protein ON3-like [K07605]
  119792335: intermediate filament protein ON3-like [K07605]
  st14 (119771544): suppressor of tumorigenicity 14 protein homolog [K08670; EC 3.4.21.109]
  119778314: suppressor of tumorigenicity 14 protein homolog [K08670; EC 3.4.21.109]
  119786503: suppressor of tumorigenicity 14 protein homolog [K08670; EC 3.4.21.109]
  119786520: suppressor of tumorigenicity 14 protein homolog [K08670; EC 3.4.21.109]
  119792000: suppressor of tumorigenicity 14 protein-like [K08670; EC 3.4.21.109]
  ephx2 (119794676): bifunctional epoxide hydrolase 2 [K08726; EC 3.3.2.10, 3.1.3.76]
  slc27a4 (119782611): solute carrier family 27 (fatty acid transporter), member 1/4 [K08745; EC 6.2.1.-]
  slc27a1a (119785262): solute carrier family 27 (fatty acid transporter), member 1/4 [K08745; EC 6.2.1.-]
  119798018: solute carrier family 27 (fatty acid transporter), member 1/4 [K08745; EC 6.2.1.-]
  jupa (119783272): junction plakoglobin a [K10056]
  elovl1b (119772953): elongation of very long chain fatty acids protein 1b [K10247; EC 2.3.1.199]
  elovl1a (119786180): elongation of very long chain fatty acids protein 1a [K10247; EC 2.3.1.199]
  elovl8b (119776825): ELOVL fatty acid elongase 8b [K10249; EC 2.3.1.199]
  elovl4a (119777108): elongation of very long chain fatty acids protein 4a [K10249; EC 2.3.1.199]
  119788695: elongation of very long chain fatty acids protein 4-like [K10249; EC 2.3.1.199]
  elovl8a (119793320): ELOVL fatty acid elongase 8a [K10249; EC 2.3.1.199]
  119795675: desmoplakin-like isoform X1 [K10381]
  dst (119790642): dystonin isoform X1 [K10382]
  119778687: envoplakin-like [K10383]
  evpla (119778688): envoplakin a [K10383]
  119797289: envoplakin-like [K10383]
  ppl (119798820): periplakin [K10386]
  pkp1b (119778993): plakophilin-1 [K10387]
  pkp1a (119784995): plakophilin-1 [K10387]
  119785934: plectin-like isoform X1 [K10388]
  ppp2r3c (119774711): serine/threonine-protein phosphatase 2A regulatory subunit B'' subunit gamma [K11583]
  ppp2r3b (119783327): serine/threonine-protein phosphatase 2A regulatory subunit B'' subunit beta isoform X1 [K11583]
  ppp2r3a (119788177): serine/threonine-protein phosphatase 2A regulatory subunit B'' subunit alpha isoform X1 [K11583]
  119773682: serine\/threonine-protein phosphatase 2A 56 kDa regulatory subunit gamma isoform isoform X1 [K11584]
  ppp2r5b (119776390): serine/threonine-protein phosphatase 2A 56 kDa regulatory subunit beta isoform [K11584]
  ppp2r5a (119787836): serine/threonine-protein phosphatase 2A 56 kDa regulatory subunit alpha isoform [K11584]
  ppp2r5d (119791930): serine/threonine-protein phosphatase 2A 56 kDa regulatory subunit delta isoform [K11584]
  119792149: serine\/threonine-protein phosphatase 2A 56 kDa regulatory subunit epsilon isoform [K11584]
  ppp2r5cb (119794782): protein phosphatase 2, regulatory subunit B', gamma b isoform X1 [K11584]
  pkp2 (119783958): plakophilin 2 [K12642]
  119776913: 1-acylglycerol-3-phosphate O-acyltransferase ABHD5-like [K13699; EC 2.3.1.51]
  119793275: 1-acylglycerol-3-phosphate O-acyltransferase ABHD5-like [K13699; EC 2.3.1.51]
  col7a1 (119776652): collagen type VII alpha [K16628]
  gba2 (119773367): non-lysosomal glucosylceramidase [K17108; EC 3.2.1.45]
  s100a10a (119779675): protein S100-A10a [K17274]
  119786696: protein S100-A1-like [K17274]
  119795946: hydroperoxide isomerase ALOXE3-like [K18684; EC 4.2.1.152, 5.4.4.7]
  s100s (119779665): protein S100-A1 [K23758]
  s100t (119786701): protein S100-A1 [K23758]
  119779605: protein S100-A4 [K23761]
  s100a11 (119779679): protein S100-A11/13 [K23765]
  119786735: protein S100-A11/13 [K23765]
  s100u (119779614): protein S100-A16 [K23768]
  si:ch211-105c13.3 (119786682): protein S100-A16 [K23768]
  cers3a (119773704): ceramide synthase 2 isoform X1 [K24622; EC 2.3.1.297, 2.3.1.298]
  kaznb (119772750): kazrin [K28344]
  kazna (119797046): kazrin [K28344]
  pkp3b (119773710): plakophilin 3 [K28841]
  119787425: plakophilin 3 [K28841]

This pathway is Cornified envelope formation - Cyprinodon tularosa (White Sands pupfish).
KEGG pathway ctul04382
Class: Organismal Systems > Development and regeneration
